Organism: Aspergillus tamarii. Proteins placed by automatic annotation (unreviewed entries).

Member: lycopene beta-cyclase (EC 5.5.1.19); 15-cis-phytoene synthase (EC 2.5.1.32). Genes: BDV40DRAFT_285944 (A0A5N6V512)
  all-trans-lycopene = gamma-carotene [RHEA:32219]
  gamma-carotene = all-trans-beta-carotene [RHEA:32239]
  2 (2E,6E,10E)-geranylgeranyl diphosphate = 15-cis-phytoene + 2 diphosphate [RHEA:34475]
Member: lycopene beta-cyclase (EC 5.5.1.19); 15-cis-phytoene synthase (EC 2.5.1.32). Genes: BDV40DRAFT_296787 (A0A5N6V693)
  gamma-carotene = all-trans-beta-carotene [RHEA:32239]
  all-trans-lycopene = gamma-carotene [RHEA:32219]
  2 (2E,6E,10E)-geranylgeranyl diphosphate = 15-cis-phytoene + 2 diphosphate [RHEA:34475]

Pathway: beta-carotene biosynthesis (carotenoid biosynthesis) in Aspergillus tamarii.
